LPS core biosynthesis in Mixta gaviniae

Class: Bacterial outer membrane biogenesis. Proteins placed by automatic annotation (unreviewed entries).

Member: ADP-glyceromanno-heptose 6-epimerase (EC 5.1.3.20). Genes: hldD (C2E15_20780, A0A1X1E155)
  ADP-D-glycero-beta-D-manno-heptose = ADP-L-glycero-beta-D-manno-heptose [RHEA:17577]
Member: D-glycero-beta-D-manno-heptose 1-phosphate adenylyltransferase (EC 2.7.7.70); D-glycero-beta-D-manno-heptose-7-phosphate kinase (EC 2.7.1.167). Genes: hldE (C2E15_17875, A0A1X1DND6)
  D-glycero-beta-D-manno-heptose 1-phosphate + ATP + H(+) = ADP-D-glycero-beta-D-manno-heptose + diphosphate [RHEA:27465]
  D-glycero-beta-D-manno-heptose 7-phosphate + ATP = D-glycero-beta-D-manno-heptose 1,7-bisphosphate + ADP + H(+) [RHEA:27473]
Member: lipid IVA 3-deoxy-D-manno-octulosonic acid transferase (EC 2.4.99.12); (Kdo)-lipid IVA 3-deoxy-D-manno-octulosonic acid transferase (EC 2.4.99.13). Genes: C2E15_20835 (A0A1X1E0W2)
  lipid IVA (E. coli) + CMP-3-deoxy-beta-D-manno-octulosonate = alpha-Kdo-(2->6)-lipid IVA (E. coli) + CMP + H(+) [RHEA:28066]
  alpha-Kdo-(2->6)-lipid IVA (E. coli) + CMP-3-deoxy-beta-D-manno-octulosonate = alpha-Kdo-(2->4)-alpha-Kdo-(2->6)-lipid IVA (E. coli) + CMP + H(+) [RHEA:28062]
